Organism: Calamus simplicifolius
Source: MapMan bin assignment (PLAZA 5.0)

Component TAF5 (3):
CALSI_Maker00038648, CALSI_Maker00038647, CALSI_Maker00033005

Component TAF6 (1):
CALSI_Maker00030819

Component TAF9 (2):
CALSI_Maker00010876, CALSI_Maker00011643

Component TAF10 (1):
CALSI_Maker00008057

Component TAF12 (1):
CALSI_Maker00006885

MapMan bin: RNA biosynthesis > RNA polymerase II-dependent transcription > transcription co-activation > TAF module shared with SAGA/TFIId complexes
Identifier: 15.3.4.1
Parent bin: RNA biosynthesis > RNA polymerase II-dependent transcription > transcription co-activation
Child terms with annotated genes: RNA biosynthesis > RNA polymerase II-dependent transcription > transcription co-activation > TAF module shared with SAGA/TFIId complexes > component TAF5 (3); RNA biosynthesis > RNA polymerase II-dependent transcription > transcription co-activation > TAF module shared with SAGA/TFIId complexes > component TAF6 (1); RNA biosynthesis > RNA polymerase II-dependent transcription > transcription co-activation > TAF module shared with SAGA/TFIId complexes > component TAF9 (2); RNA biosynthesis > RNA polymerase II-dependent transcription > transcription co-activation > TAF module shared with SAGA/TFIId complexes > component TAF10 (1); RNA biosynthesis > RNA polymerase II-dependent transcription > transcription co-activation > TAF module shared with SAGA/TFIId complexes > component TAF12 (1)
